Pathway: Lysosome - Plantibacter sp. PA-3-X8
KEGG pathway plap04142
Organism: Plantibacter sp. PA-3-X8 (Prokaryotes > Bacteria > Actinomycetota > Plantibacter)
The steps and any description are KEGG's general ones. This genome's genes are matched to them by orthology.
Only part of this genome's gene assignments is listed here.
Class: Cellular Processes > Transport and catabolism

[Genes]
EAO79_06470: glycoside hydrolase family 2 protein [K01192; EC 3.2.1.25]
EAO79_04205: beta-glycosidase [K01201; EC 3.2.1.45]
EAO79_01035: alpha-L-fucosidase [K01206; EC 3.2.1.51]
EAO79_11585: alpha-L-fucosidase [K01206; EC 3.2.1.51]
EAO79_18830: alpha-L-fucosidase [K01206; EC 3.2.1.51]
EAO79_04710: beta-N-acetylhexosaminidase [K12373; EC 3.2.1.52]
EAO79_09840: beta-N-acetylhexosaminidase [K12373; EC 3.2.1.52]
